D-ribose degradation in Kosmotoga pacifica

Class: Carbohydrate metabolism. Proteins placed by automatic annotation (unreviewed entries).

Sub-pathway: D-ribose 5-phosphate from beta-D-ribopyranose
Step 1 of 2: D-ribose pyranase (EC 5.4.99.62). Genes: rbsD (IX53_07365, A0A0G2ZDP5)
  beta-D-ribopyranose = beta-D-ribofuranose [RHEA:25432]
Step 2 of 2: ribokinase (EC 2.7.1.15). Genes: rbsK (IX53_07370, A0A0G2Z7T8)
  D-ribose + ATP = D-ribose 5-phosphate + ADP + H(+) [RHEA:13697]
